Tetrahydrofolate interconversion in Acidithrix ferrooxidans

Class: One-carbon metabolism. Proteins placed by automatic annotation (unreviewed entries).

Member: glycine hydroxymethyltransferase (EC 2.1.2.1). Genes: glyA (AXFE_18920, A0A0D8HHC6)
  (6R)-5,10-methylene-5,6,7,8-tetrahydrofolate + glycine + H2O = (6S)-5,6,7,8-tetrahydrofolate + L-serine [RHEA:15481]
Member: methylenetetrahydrofolate reductase (NADH) (EC 1.5.1.54); methylenetetrahydrofolate reductase [NAD(P)H] (EC 1.5.1.20). Genes: metF (AXFE_28840, A0A0D8HED2)
  (6S)-5-methyl-5,6,7,8-tetrahydrofolate + NAD(+) = (6R)-5,10-methylene-5,6,7,8-tetrahydrofolate + NADH + H(+) [RHEA:19821]
Member: methenyltetrahydrofolate cyclohydrolase (EC 3.5.4.9); methylenetetrahydrofolate dehydrogenase (NADP(+)) (EC 1.5.1.5). Genes: folD (AXFE_28850, A0A0D8HE58)
  (6R)-5,10-methenyltetrahydrofolate + H2O = (6R)-10-formyltetrahydrofolate + H(+) [RHEA:23700]
  (6R)-5,10-methylene-5,6,7,8-tetrahydrofolate + NADP(+) = (6R)-5,10-methenyltetrahydrofolate + NADPH [RHEA:22812]
